# Eucgr.F03656 targets

Organism: Eucalyptus grandis
Source: PlantRegMap
Method: promoter scan with the factor's binding motif, no further support

Genes with the motif in their promoter (448):
Eucgr.H01761, Eucgr.G02340, Eucgr.E01450, Eucgr.C00717, Eucgr.B02738, Eucgr.B00343, Eucgr.G00568, Eucgr.B03573, Eucgr.A00988, Eucgr.F02709, Eucgr.K00956, Eucgr.I00406, Eucgr.A01318, Eucgr.C04194, Eucgr.B02637, Eucgr.H01695, Eucgr.I02798, Eucgr.A01967, Eucgr.F00165, Eucgr.D00035, Eucgr.H03758, Eucgr.G00017, Eucgr.A02451, Eucgr.H02766, Eucgr.A00766,
Eucgr.H02207, Eucgr.A02124, Eucgr.I00998, Eucgr.H02112, Eucgr.E02767, Eucgr.F03394, Eucgr.F00276, Eucgr.G02450, Eucgr.B00584, Eucgr.A02599, Eucgr.L03155, Eucgr.F01346, Eucgr.B01287, Eucgr.G01719, Eucgr.H01192, Eucgr.K03479, Eucgr.C02429, Eucgr.A02462, Eucgr.H04840, Eucgr.H05152, Eucgr.F03984, Eucgr.I02427, Eucgr.F02056, Eucgr.C00670, Eucgr.D02146,
Eucgr.C03500, Eucgr.G02071, Eucgr.C01404, Eucgr.E00325, Eucgr.E01319, Eucgr.L00003, Eucgr.L00147, Eucgr.J00331, Eucgr.J00459, Eucgr.B01256, Eucgr.I01706, Eucgr.F02829, Eucgr.L01585, Eucgr.A02929, Eucgr.C02012, Eucgr.C00880, Eucgr.H04226, Eucgr.L01280, Eucgr.H03768, Eucgr.D01288, Eucgr.D00313, Eucgr.F01062, Eucgr.A02004, Eucgr.G00894, Eucgr.B00400,
Eucgr.B03768, Eucgr.E00201, Eucgr.I02656, Eucgr.G02885, Eucgr.J02073, Eucgr.J02833, Eucgr.H03096, Eucgr.D02389, Eucgr.I00742, Eucgr.A00258, Eucgr.E03880, Eucgr.J00233, Eucgr.G02931, Eucgr.C03890, Eucgr.C02445, Eucgr.G01494, Eucgr.D00840, Eucgr.C03289, Eucgr.F03444, Eucgr.G02126, Eucgr.H02052, Eucgr.K01063, Eucgr.E01668, Eucgr.L00115, Eucgr.H02811,
Eucgr.F00108, Eucgr.F01572, Eucgr.H00266, Eucgr.J02714, Eucgr.C00957, Eucgr.H04068, Eucgr.F02500, Eucgr.G00593, Eucgr.I01171, Eucgr.H01532, Eucgr.D00923, Eucgr.F02424, Eucgr.F01147, Eucgr.G02716, Eucgr.A02215, Eucgr.H02023, Eucgr.J00747, Eucgr.L01663, Eucgr.A02924, Eucgr.H00931, Eucgr.A01529, Eucgr.I01034, Eucgr.E02674, Eucgr.A01084, Eucgr.I00424,
Eucgr.A02796, Eucgr.A01023, Eucgr.H01357, Eucgr.H00663, Eucgr.C03777, Eucgr.L02772, Eucgr.H03611, Eucgr.E00133, Eucgr.B00647, Eucgr.K01388, Eucgr.F00121, Eucgr.B01438, Eucgr.G02072, Eucgr.I02157, Eucgr.B01107, Eucgr.B03604, Eucgr.I02318, Eucgr.E01771, Eucgr.K03578, Eucgr.E02268, Eucgr.D02553, Eucgr.B00535, Eucgr.B02198, Eucgr.L01804, Eucgr.L03647,
Eucgr.F02512, Eucgr.G02097, Eucgr.C01227, Eucgr.C01431, Eucgr.L01432, Eucgr.A01803, Eucgr.E03694, Eucgr.A02959, Eucgr.C01678, Eucgr.I01373, Eucgr.I00704, Eucgr.H02478, Eucgr.A01103, Eucgr.C01485, Eucgr.E03227, Eucgr.F03278, Eucgr.H03340, Eucgr.L02419, Eucgr.I01656, Eucgr.J01428, Eucgr.L01272, Eucgr.H00407, Eucgr.H01204, Eucgr.H04057, Eucgr.C00897,
Eucgr.I00112, Eucgr.K00158, Eucgr.J01635, Eucgr.H02572, Eucgr.F00140, Eucgr.K01856, Eucgr.B00082, Eucgr.D00536, Eucgr.D01225, Eucgr.K02534, Eucgr.G01660, Eucgr.C01147, Eucgr.F00055, Eucgr.B03966, Eucgr.F02072, Eucgr.B01233, Eucgr.H00877, Eucgr.E01220, Eucgr.K03425, Eucgr.A01221, Eucgr.H02022, Eucgr.F00292, Eucgr.G02704, Eucgr.A01255, Eucgr.F03296,
Eucgr.F03978, Eucgr.G02226, Eucgr.G02119, Eucgr.K01553, Eucgr.J03128, Eucgr.B03339, Eucgr.A02196, Eucgr.C01808, Eucgr.C03775, Eucgr.K02446, Eucgr.C02025, Eucgr.B00388, Eucgr.D01184, Eucgr.H03949, Eucgr.C00050, Eucgr.A02618, Eucgr.H02246, Eucgr.H02555, Eucgr.A01158, Eucgr.H02364, Eucgr.K03580, Eucgr.H04611, Eucgr.C00779, Eucgr.F01378, Eucgr.E02606,
Eucgr.C04185, Eucgr.C00843, Eucgr.J00535, Eucgr.K00394, Eucgr.C02806, Eucgr.C03854, Eucgr.B00161, Eucgr.H01991, Eucgr.D01489, Eucgr.F02101, Eucgr.E04315, Eucgr.K02869, Eucgr.C03853, Eucgr.H02862, Eucgr.B00344, Eucgr.H00079, Eucgr.F03382, Eucgr.F03794, Eucgr.C03191, Eucgr.K00826, Eucgr.E04191, Eucgr.F00721, Eucgr.C03778, Eucgr.G01808, Eucgr.F03998,
Eucgr.G01346, Eucgr.L02760, Eucgr.F02174, Eucgr.H02494, Eucgr.I02463, Eucgr.B00018, Eucgr.B00752, Eucgr.H04052, Eucgr.K03346, Eucgr.K00275, Eucgr.D01046, Eucgr.L02282, Eucgr.B03754, Eucgr.A02773, Eucgr.C00601, Eucgr.F04484, Eucgr.H03831, Eucgr.F02099, Eucgr.J01386, Eucgr.F03295, Eucgr.C02983, Eucgr.G01728, Eucgr.K01698, Eucgr.C01382, Eucgr.H00187,
Eucgr.I00347, Eucgr.F02177, Eucgr.E01113, Eucgr.K03458, Eucgr.E02601, Eucgr.I00607, Eucgr.C03157, Eucgr.A01024, Eucgr.A01025, Eucgr.H01219, Eucgr.B00168, Eucgr.E01601, Eucgr.K01704, Eucgr.L00670, Eucgr.B00844, Eucgr.H00443, Eucgr.I02773, Eucgr.B00744, Eucgr.J03092, Eucgr.B01759, Eucgr.E01693, Eucgr.C00350, Eucgr.I01736, Eucgr.F01152, Eucgr.I02040,
Eucgr.E00282, Eucgr.J03053, Eucgr.D01488, Eucgr.C03471, Eucgr.A00855, Eucgr.J03181, Eucgr.F02292, Eucgr.H00664, Eucgr.L03529, Eucgr.B01254, Eucgr.J02142, Eucgr.H04606, Eucgr.J00415, Eucgr.D00932, Eucgr.H02024, Eucgr.B02005, Eucgr.K02421, Eucgr.C03971, Eucgr.L00446, Eucgr.J01830, Eucgr.J01077, Eucgr.B02486, Eucgr.H02517, Eucgr.H01711, Eucgr.H02074,
Eucgr.K00230, Eucgr.H02089, Eucgr.L03037, Eucgr.B00216, Eucgr.G02323, Eucgr.J01790, Eucgr.K03498, Eucgr.L03687, Eucgr.D00553, Eucgr.E03808, Eucgr.I01288, Eucgr.B01793, Eucgr.E00193, Eucgr.F02366, Eucgr.B01210, Eucgr.D01072, Eucgr.C04303, Eucgr.H03869, Eucgr.J01867, Eucgr.H05083, Eucgr.L03567, Eucgr.E02819, Eucgr.G03366, Eucgr.I00468, Eucgr.F02103,
Eucgr.H00292, Eucgr.H03267, Eucgr.G02339, Eucgr.K01220, Eucgr.B01261, Eucgr.B03681, Eucgr.H04385, Eucgr.D00413, Eucgr.D01485, Eucgr.H03522, Eucgr.L02697, Eucgr.L01973, Eucgr.C00293, Eucgr.E00887, Eucgr.F02425, Eucgr.E03848, Eucgr.A02379, Eucgr.K00065, Eucgr.K02300, Eucgr.F03395, Eucgr.F03305, Eucgr.B03595, Eucgr.B02859, Eucgr.G01038, Eucgr.E01732,
Eucgr.K00921, Eucgr.J03101, Eucgr.B03758, Eucgr.L02160, Eucgr.D01342, Eucgr.E03906, Eucgr.E03024, Eucgr.D00191, Eucgr.J02423, Eucgr.H03870, Eucgr.B01123, Eucgr.E01152, Eucgr.C00555, Eucgr.B03945, Eucgr.G00109, Eucgr.D02157, Eucgr.H02479, Eucgr.D02090, Eucgr.A02230, Eucgr.L01873, Eucgr.G00819, Eucgr.J00496, Eucgr.A01720, Eucgr.E03247, Eucgr.C03767,
Eucgr.G01729, Eucgr.A01316, Eucgr.G02134, Eucgr.H03013, Eucgr.K02466, Eucgr.A00953, Eucgr.J01417, Eucgr.K02966, Eucgr.H00014, Eucgr.I00123, Eucgr.E01938, Eucgr.A02578, Eucgr.B01937, Eucgr.K00305, Eucgr.D02437, Eucgr.D01892, Eucgr.F00506, Eucgr.C01039, Eucgr.I01037, Eucgr.H02403, Eucgr.I02070, Eucgr.E03888, Eucgr.D00982, Eucgr.H05108, Eucgr.F02868,
Eucgr.K01550, Eucgr.L02840, Eucgr.F02232, Eucgr.I00371, Eucgr.L01284, Eucgr.D01835, Eucgr.J02068, Eucgr.B01791, Eucgr.F03189, Eucgr.G02937, Eucgr.F02758, Eucgr.J00303, Eucgr.A01658, Eucgr.K02163, Eucgr.B03736, Eucgr.E03236, Eucgr.K00412, Eucgr.F03782, Eucgr.A02374, Eucgr.F02272, Eucgr.D01231, Eucgr.C04293, Eucgr.F04233
